Regulon: Csa04g063660 targets
Species: Camelina sativa
Database: PlantRegMap
Method: promoter motif matches that lie in conserved elements or pass the FunTFBS conservation filter

Targets with a functional binding site (FunTFBS) (65):
Csa08g006410, Csa00641s050, Csa11g010600, Csa04g065490, Csa05g011860, Csa15g019010, Csa17g008040, Csa08g011010, Csa06g047290, Csa05g035190, Csa07g015340, Csa06g001640, Csa01g010870, Csa05g009530, Csa14g025460, Csa19g018360, Csa12g051800, Csa02g037450, Csa18g036980, Csa04g047360, Csa20g026040, Csa20g020920, Csa15g012650, Csa08g002370, Csa16g015880,
Csa17g026060, Csa13g027350, Csa19g023020, Csa05g078450, Csa06g048660, Csa02g054760, Csa04g039140, Csa04g043810, Csa06g038840, Csa07g030420, Csa13g027340, Csa12g004200, Csa04g059420, Csa15g055540, Csa16g023400, Csa11g059930, Csa08g022530, Csa18g034350, Csa10g029310, Csa10g003940, Csa15g017100, Csa19g059720, Csa12g007840, Csa00641s020, Csa13g034410,
Csa14g024740, Csa06g025340, Csa02g070930, Csa05g004460, Csa09g071320, Csa10g020070, Csa01g017540, Csa10g042450, Csa16g052870, Csa09g062490, Csa09g098630, Csa09g002390, Csa01g015300, Csa13g002150, Csa02g049640
